Threonine biosynthesis in Thiocapsa bogorovii BBS

Genome GCF_021228795.1 (Gammaproteobacteria); 2 of 3 orthologous groups present.

- SrkA, Homoserine kinase (COG2334; EC 2.7.1.39): LT988_RS12220 (WP_232410397.1, 374 aa), LT988_RS21330 (WP_232407495.1, 331 aa)
  L-homoserine + ATP = O-phospho-L-homoserine + ADP + H(+)
- ThrC, Threonine synthase (COG0498; EC 4.2.3.1): LT988_RS16685 (WP_232406660.1, 461 aa)
  O-phospho-L-homoserine + H2O = L-threonine + phosphate
Not found in this genome: ThrB (COG0083)
